Organism: Aerococcus christensenii. Proteins placed by automatic annotation (unreviewed entries).

Sub-pathway: CoA from (R)-pantothenate
Step 1 of 5: pantothenate kinase (EC 2.7.1.33). Genes: coaA (CYJ27_02850, A0A2I1K7L5)
  (R)-pantothenate + ATP = (R)-4'-phosphopantothenate + ADP + H(+) [RHEA:16373]
Step 3 of 5: phosphopantothenoylcysteine decarboxylase (EC 4.1.1.36); phosphopantothenate--cysteine ligase (CTP) (EC 6.3.2.5). Genes: coaBC (CYJ27_01540, A0A2I1K980)
  N-[(R)-4-phosphopantothenoyl]-L-cysteine + H(+) = (R)-4'-phosphopantetheine + CO2 [RHEA:16793]
  (R)-4'-phosphopantothenate + L-cysteine + CTP = N-[(R)-4-phosphopantothenoyl]-L-cysteine + CMP + diphosphate + H(+) [RHEA:19397]
Step 4 of 5: pantetheine-phosphate adenylyltransferase (EC 2.7.7.3). Genes: coaD (CYJ27_01370, A0A2I1K904)
  (R)-4'-phosphopantetheine + ATP + H(+) = 3'-dephospho-CoA + diphosphate [RHEA:19801]
Step 5 of 5: dephospho-CoA kinase (EC 2.7.1.24). Genes: coaE (CYJ27_03985, A0A2I1K885)
  3'-dephospho-CoA + ATP = ADP + CoA + H(+) [RHEA:18245]

Pathway: coenzyme A biosynthesis (cofactor biosynthesis) in Aerococcus christensenii.
